Streptomyces bingchenggensis BCW-1
==================================

Carbohydrate-active enzymes of this genome, by CAZy family (locus or protein name [GenBank protein]).
Taxonomy ID: 749414
Lineage: cellular organisms; Bacteria; Bacillati; Actinomycetota; Actinomycetes; Kitasatosporales; Streptomycetaceae; Streptomyces; Streptomyces bingchenggensis
Glycoside Hydrolases (GH) in 262 proteins; GlycosylTransferases (GT) in 74 proteins; Polysaccharide Lyases (PL) in 21 proteins; Carbohydrate Esterases (CE) in 23 proteins; Auxiliary Activitys (AA) in 5 proteins; Carbohydrate-Binding Modules (CBM) in 80 proteins

GH1 (3): SBI_00586 (Bga3) [ADI03707.1]; SBI_06890 (Bga12) [ADI10010.1]; SBI_09376 (Bga15) [ADI12494.1]
GH2 (6): SBI_00375 (Bga2) [ADI03496.1]; SBI_02285 (Bga8) [ADI05406.1]; SBI_02640 (fragment) [ADI05761.1]; SBI_09689 [ADI12807.1]; SBI_09948 [ADI13066.1]; SBI_00935 [ADI04056.1]
GH2+CBM32 (1): SBI_09918 [ADI13036.1]
GH2+CBM51+CBMnc+GH2 (1): SBI_09096 [ADI12214.1]
GH3 (11): SBI_00771 [ADI03892.1]; SBI_00278 [ADI03399.1]; SBI_01886 [ADI05007.1]; SBI_03425 [ADI06546.1]; SBI_03962 [ADI07083.1]; SBI_06951 [ADI10071.1]; SBI_07303 [ADI10423.1]; SBI_09785 [ADI12903.1]; SBI_07447 [ADI10567.1]; SBI_09920 [ADI13038.1]; SBI_09979 [ADI13097.1]
GH4 (3): SBI_02139 [ADI05260.1]; SBI_07013 [ADI10133.1]; SBI_07071 [ADI10191.1]
GH5 (6): SBI_00277 [ADI03398.1]; SBI_00829 [ADI03950.1]; β-glucopyranosidase (SBI_01663) [ADI04784.1]; SBI_05889 [ADI09009.1]; SBI_06900 (Cela1) [ADI10020.1]; SBI_02918 [ADI06039.1]
GH5+CBM2 (1): SBI_09150 [ADI12268.1]
GH5+CBM46 (3): SBI_09923 [ADI13041.1]; SBI_09963 [ADI13081.1]; SBI_00359 (fragment) [ADI03480.1]
GH6 (8): SBI_09967 [ADI13085.1]; SBI_08394 (Nang8) [ADI11512.1]; SBI_03541 [ADI06662.1]; SBI_05888 [ADI09008.1]; SBI_06715 [ADI09835.1]; SBI_06899 (Guxa2) [ADI10019.1]; SBI_02971 [ADI06092.1]; SBI_09968 (fragment) [ADI13086.1]
GH9 (3): SBI_01809 (Guxa1) [ADI04930.1]; SBI_09188 [ADI12306.1]; SBI_02114 [ADI05235.1]
GH10 (2): SBI_07308 [ADI10428.1]; SBI_09137 (fragment) [ADI12255.1]
GH10+CBM13 (1): SBI_03062 [ADI06183.1]
GH10+CBM2 (1): SBI_07309 [ADI10429.1]
GH10+GH62 (2): SBI_09935 [ADI13053.1]; SBI_09136 (fragment) [ADI12254.1]
GH11 (1): SBI_05611 [ADI08731.1]
GH12 (3): SBI_02150 [ADI05271.1]; SBI_03420 [ADI06541.1]; SBI_09972 [ADI13090.1]
GH13 (7): SBI_00682 [ADI03803.1]; SBI_03050 [ADI06171.1]; SBI_03685 (Amya1) [ADI06806.1]; SBI_03686 (TreS) [ADI06807.1]; SBI_07730 [ADI10850.1]; SBI_07736 (Amya2) [ADI10856.1]; SBI_08696 [ADI11814.1]
GH15 (2): SBI_08234 [ADI11352.1]; SBI_00865 [ADI03986.1]
GH16 (4): SBI_02075 [ADI05196.1]; SBI_02290 [ADI05411.1]; SBI_03689 [ADI06810.1]; SBI_09880 [ADI12998.1]
GH18 (5): SBI_02304 [ADI05425.1]; SBI_03698 [ADI06819.1]; SBI_04167 [ADI07288.1]; SBI_04208 [ADI07329.1]; SBI_09592 (fragment) [ADI12710.1]
GH20 (4): SBI_00852 [ADI03973.1]; SBI_04705 [ADI07825.1]; SBI_06568 [ADI09688.1]; SBI_06918 [ADI10038.1]
GH23 (2): SBI_05106 [ADI08226.1]; SBI_07515 [ADI10635.1]
GH25 (3): SBI_03652 [ADI06773.1]; SBI_03872 [ADI06993.1]; SBI_08939 [ADI12057.1]
GH27 (2): SBI_01330 [ADI04451.1]; SBI_02098 [ADI05219.1]
GH27+CBM13 (1): SBI_09936 [ADI13054.1]
GH27+CBM35 (1): SBI_02205 [ADI05326.1]
GH27+CBM51 (1): SBI_02019 [ADI05140.1]
GH28 (4): SBI_00783 [ADI03904.1]; SBI_02268 [ADI05389.1]; SBI_09205 [ADI12323.1]; SBI_09949 [ADI13067.1]
GH29 (4): SBI_00853 [ADI03974.1]; SBI_00933 [ADI04054.1]; SBI_01313 [ADI04434.1]; SBI_02696 [ADI05817.1]
GH29+CBM32 (1): SBI_02097 [ADI05218.1]
GH29+CBM32+CBM35+CBM35 (1): SBI_00784 [ADI03905.1]
GH29+CBMnc (1): SBI_09926 [ADI13044.1]
GH30 (2): SBI_00481 [ADI03602.1]; SBI_07402 [ADI10522.1]
GH30+CBM13 (1): SBI_02197 [ADI05318.1]
GH31 (6): SBI_00585 [ADI03706.1]; SBI_01327 [ADI04448.1]; SBI_01990 [ADI05111.1]; SBI_03416 [ADI06537.1]; SBI_09942 [ADI13060.1]; SBI_09980 [ADI13098.1]
GH31+CBM108 (1): SBI_02690 [ADI05811.1]
GH32 (2): SBI_05165 [ADI08285.1]; SBI_05169 [ADI08289.1]
GH33 (3): SBI_02735 [ADI05856.1]; SBI_07687 [ADI10807.1]; SBI_08925 [ADI12043.1]
GH35 (1): SBI_00245 (Bga1) [ADI03366.1]
GH35+CBM51 (2): SBI_02692 (Bga9) [ADI05813.1]; SBI_02693 [ADI05814.1]
GH36 (4): SBI_02579 (Agab3) [ADI05700.1]; SBI_07398 [ADI10518.1]; SBI_07341 [ADI10461.1]; SBI_09778 [ADI12896.1]
GH38 (7): SBI_00833 [ADI03954.1]; SBI_02982 [ADI06103.1]; SBI_09386 [ADI12504.1]; SBI_09388 [ADI12506.1]; SBI_09393 [ADI12511.1]; SBI_01304 (fragment) [ADI04425.1]; SBI_01305 (fragment) [ADI04426.1]
GH39 (3): SBI_06603 [ADI09723.1]; SBI_07346 [ADI10466.1]; SBI_08346 [ADI11464.1]
GH39+CBM35+CBM35+CBM35 (1): SBI_00419 [ADI03540.1]
GH42 (11): SBI_01665 (Bga5) [ADI04786.1]; SBI_01882 (Bga6) [ADI05003.1]; SBI_02198 (Bga7) [ADI05319.1]; SBI_03421 (Bga10) [ADI06542.1]; SBI_06429 (Bga11) [ADI09549.1]; SBI_08628 (Bga13) [ADI11746.1]; SBI_09793 (Bga16) [ADI12911.1]; SBI_09921 (Bga18) [ADI13039.1]; SBI_09959 (Bga19) [ADI13077.1]; SBI_09974 (Bga20) [ADI13092.1]; SBI_08637 (fragment) [ADI11755.1]
GH43 (5): SBI_05895 [ADI09015.1]; SBI_07403 [ADI10523.1]; SBI_09590 [ADI12708.1]; SBI_09939 [ADI13057.1]; SBI_06739 (fragment) [ADI09859.1]
GH43+CBM13 (1): SBI_01677 [ADI04798.1]
GH43+CBM42 (1): SBI_08581 [ADI11699.1]
GH43+CBM6 (1): SBI_08580 [ADI11698.1]
GH43+CBM91 (5): SBI_08582 [ADI11700.1]; SBI_01868 [ADI04989.1]; SBI_08112 [ADI11230.1]; SBI_09138 [ADI12256.1]; SBI_09922 [ADI13040.1]
GH43+GH43 (2): SBI_01678 [ADI04799.1]; SBI_09187 [ADI12305.1]
GH44+CBM2 (1): SBI_09199 [ADI12317.1]
GH46 (1): SBI_02563 [ADI05684.1]
GH51 (3): SBI_01328 [ADI04449.1]; SBI_07413 [ADI10533.1]; SBI_01329 [ADI04450.1]
GH53 (1): SBI_00548 [ADI03669.1]
GH55 (1): laminarin-degrading enzyme (SBI_09384) [ADI12502.1]
GH59+CBM13 (1): SBI_02313 (fragment) [ADI05434.1]
GH62 (1): SBI_09957 (fragment) [ADI13075.1]
GH63 (2): SBI_07252 [ADI10372.1]; SBI_00414 [ADI03535.1]
GH64 (2): SBI_02311 [ADI05432.1]; SBI_08233 [ADI11351.1]
GH65 (2): SBI_00285 [ADI03406.1]; SBI_01655 [ADI04776.1]
GH67 (2): SBI_00717 [ADI03838.1]; SBI_00172 [ADI03293.1]
GH74 (2): SBI_02512 [ADI05633.1]; SBI_09975 (short fragment) [ADI13093.1]
GH75 (1): SBI_00966 [ADI04087.1]
GH76 (1): SBI_09033 [ADI12151.1]
GH77 (1): SBI_07082 [ADI10202.1]
GH78 (5): SBI_00791 [ADI03912.1]; SBI_02154 [ADI05275.1]; SBI_03005 [ADI06126.1]; SBI_09064 [ADI12182.1]; SBI_09601 (fragment) [ADI12719.1]
GH84 (1): SBI_00159 [ADI03280.1]
GH84+CBM32 (1): SBI_07080 [ADI10200.1]
GH85 (1): SBI_00828 [ADI03949.1]
GH87+CBM32 (1): SBI_00683 [ADI03804.1]
GH89+CBM108 (2): SBI_02699 [ADI05820.1]; SBI_07741 [ADI10861.1]
GH92 (2): SBI_02106 [ADI05227.1]; SBI_03185 [ADI06306.1]
GH95 (7): SBI_01860 [ADI04981.1]; SBI_02070 [ADI05191.1]; SBI_02204 [ADI05325.1]; SBI_02835 [ADI05956.1]; SBI_09142 [ADI12260.1]; SBI_09914 [ADI13032.1]; SBI_09973 [ADI13091.1]
GH97 (2): SBI_02834 [ADI05955.1]; SBI_01652 [ADI04773.1]
GH97+CBM13+CBM13 (1): SBI_02312 [ADI05433.1]
GH99 (1): SBI_09400 [ADI12518.1]
GH105 (1): SBI_02101 [ADI05222.1]
GH106 (1): SBI_09516 [ADI12634.1]
GH114 (1): SBI_01891 [ADI05012.1]
GH121 (1): SBI_00812 [ADI03933.1]
GH123 (1): SBI_02691 [ADI05812.1]
GH127 (3): SBI_01679 [ADI04800.1]; SBI_00817 [ADI03938.1]; SBI_03157 [ADI06278.1]
GH136 (2): SBI_01801 [ADI04922.1]; SBI_09784 [ADI12902.1]
GH141 (1): SBI_09955 [ADI13073.1]
GH146 (4): SBI_09938 [ADI13056.1]; SBI_01676 [ADI04797.1]; SBI_09062 [ADI12180.1]; SBI_00818 [ADI03939.1]
GH146+CBMnc (1): SBI_09982 [ADI13100.1]
GH154 (5): SBI_01798 [ADI04919.1]; SBI_09151 [ADI12269.1]; SBI_09387 [ADI12505.1]; SBI_03638 [ADI06759.1]; SBI_08967 [ADI12085.1]
GH158+CBM32 (1): SBI_09382 [ADI12500.1]
GH159 (1): SBI_09947 [ADI13065.1]
GH176 (1): SBI_04424 [ADI07544.1]
GH178 (1): SBI_07602 [ADI10722.1]
GH184 (1): SBI_04091 [ADI07212.1]
GH195 (1): SBI_09391 [ADI12509.1]
GHnc (8): SBI_04371 [ADI07491.1]; SBI_07982 [ADI11102.1]; SBI_04564 [ADI07684.1]; SBI_08192 [ADI11310.1]; SBI_08559 [ADI11677.1]; SBI_09065 [ADI12183.1]; SBI_04186 [ADI07307.1]; SBI_09666 [ADI12784.1]
GHnc+CBM50 (4): SBI_01722 [ADI04843.1]; SBI_02129 [ADI05250.1]; SBI_04563 [ADI07683.1]; SBI_09020 [ADI12138.1]
GT1 (13): SBI_00983 [ADI04104.1]; SBI_02684 [ADI05805.1]; SBI_02990 [ADI06111.1]; SBI_06850 [ADI09970.1]; SBI_06858 [ADI09978.1]; SBI_06860 [ADI09980.1]; SBI_06867 [ADI09987.1]; SBI_06873 [ADI09993.1]; SBI_08413 (Nang5) [ADI11531.1]; SBI_00652 [ADI03773.1]; SBI_06847 [ADI09967.1]; SBI_09446 (fragment) [ADI12564.1]; SBI_09448 [ADI12566.1]
GT2 (21): SBI_08395 (Nang7) [ADI11513.1]; SBI_04909 [ADI08029.1]; SBI_00841 [ADI03962.1]; SBI_01024 [ADI04145.1]; SBI_01953 [ADI05074.1]; SBI_02298 [ADI05419.1]; SBI_03123 [ADI06244.1]; SBI_04462 [ADI07582.1]; SBI_04500 [ADI07620.1]; SBI_05240 [ADI08360.1]; SBI_05691 [ADI08811.1]; SBI_05885 [ADI09005.1]; SBI_06508 [ADI09628.1]; SBI_06509 [ADI09629.1]; SBI_06519 [ADI09639.1]; SBI_06717 [ADI09837.1]; SBI_06902 [ADI10022.1]; SBI_08351 [ADI11469.1]; SBI_09308 [ADI12426.1]; SBI_09559 [ADI12677.1]; SBI_04663 [ADI07783.1]
GT4 (17): SBI_01072 [ADI04193.1]; SBI_01632 [ADI04753.1]; SBI_02088 [ADI05209.1]; SBI_02403 [ADI05524.1]; SBI_04055 [ADI07176.1]; SBI_05009 [ADI08129.1]; SBI_06220 [ADI09340.1]; SBI_07600 [ADI10720.1]; SBI_07830 [ADI10950.1]; SBI_08251 [ADI11369.1]; SBI_09544 [ADI12662.1]; SBI_09552 [ADI12670.1]; SBI_01071 [ADI04192.1]; SBI_03442 (fragment) [ADI06563.1]; SBI_08232 (fragment) [ADI11350.1]; SBI_08396 [ADI11514.1]; SBI_08575 (possible fragment) [ADI11693.1]
GT20 (1): SBI_04951 (OtsA) [ADI08071.1]
GT28 (2): SBI_07879 (MurG) [ADI10999.1]; SBI_00898 [ADI04019.1]
GT32+GT2+GT62 (1): SBI_06904 [ADI10024.1]
GT39 (1): SBI_04375 [ADI07495.1]
GT51 (6): SBI_03076 (Pbp2) [ADI06197.1]; SBI_04174 (Pbp3) [ADI07295.1]; SBI_05361 (Pbp5) [ADI08481.1]; SBI_05810 (Pbp7) [ADI08930.1]; SBI_06697 (Pbp8) [ADI09817.1]; SBI_09068 (Pbp10) [ADI12186.1]
GT81 (1): SBI_04950 [ADI08070.1]
GT87 (2): SBI_01027 [ADI04148.1]; SBI_07557 (fragment) [ADI10677.1]
GT119 (3): SBI_07878 (FtsW) [ADI10998.1]; SBI_07120 [ADI10240.1]; SBI_05408 [ADI08528.1]
GTnc (3): SBI_06971 [ADI10091.1]; SBI_02616 [ADI05737.1]; SBI_08350 [ADI11468.1]
PL1 (5): SBI_07422 [ADI10542.1]; SBI_08116 [ADI11234.1]; SBI_02172 [ADI05293.1]; SBI_03542 [ADI06663.1]; SBI_08109 [ADI11227.1]
PL1+CE8 (1): SBI_08113 [ADI11231.1]
PL3 (1): SBI_03682 [ADI06803.1]
PL7 (1): SBI_01601 [ADI04722.1]
PL8 (1): SBI_01112 [ADI04233.1]
PL9 (4): SBI_00549 [ADI03670.1]; SBI_01851 [ADI04972.1]; SBI_01970 [ADI05091.1]; SBI_08118 [ADI11236.1]
PL11 (3): SBI_03681 [ADI06802.1]; SBI_08584 [ADI11702.1]; SBI_08638 [ADI11756.1]
PL26 (2): SBI_02414 [ADI05535.1]; SBI_08627 [ADI11745.1]
PL33 (1): SBI_03639 [ADI06760.1]
PL38 (1): SBI_02331 [ADI05452.1]
PLnc (1): SBI_05007 [ADI08127.1]
CE1 (1): SBI_02187 [ADI05308.1]
CE2 (1): SBI_00807 [ADI03928.1]
CE3 (2): SBI_02113 [ADI05234.1]; SBI_03029 [ADI06150.1]
CE4 (3): SBI_00755 [ADI03876.1]; SBI_06610 [ADI09730.1]; SBI_00895 [ADI04016.1]
CE4+GT2 (1): SBI_04169 [ADI07290.1]
CE7 (3): SBI_02162 [ADI05283.1]; SBI_01683 [ADI04804.1]; SBI_09965 [ADI13083.1]
CE8 (1): SBI_01708 [ADI04829.1]
CE9 (1): SBI_04956 (NagA) [ADI08076.1]
CE12 (2): SBI_08115 [ADI11233.1]; SBI_08636 (fragment) [ADI11754.1]
CE14 (3): SBI_04268 [ADI07389.1]; SBI_04101 [ADI07222.1]; SBI_09799 [ADI12917.1]
CE15 (1): SBI_08310 [ADI11428.1]
CEnc+CEnc (1): SBI_02665 [ADI05786.1]
AA10 (4): SBI_01786 [ADI04907.1]; SBI_03830 [ADI06951.1]; SBI_06719 [ADI09839.1]; SBI_06957 [ADI10077.1]
AA10+CBM2 (1): SBI_03051 [ADI06172.1]
CBM2 (1): SBI_05525 [ADI08645.1]
CBM2+GH48 (1): SBI_06901 (Guxa3) [ADI10021.1]
CBM6 (1): SBI_02999 [ADI06120.1]
CBM6+CBM6 (1): SBI_00636 [ADI03757.1]
CBM6+GH99 (1): SBI_00635 [ADI03756.1]
CBM11+GH3 (1): SBI_08860 [ADI11978.1]
CBM12+GH19 (1): SBI_02565 [ADI05686.1]
CBM13 (1): SBI_04225 [ADI07346.1]
CBM13+CE2 (1): SBI_09960 [ADI13078.1]
CBM13+CEnc (1): SBI_03061 [ADI06182.1]
CBM13+GH43 (1): SBI_00811 [ADI03932.1]
CBM13+GH55 (1): SBI_08298 [ADI11416.1]
CBM13+GH62 (1): SBI_03063 [ADI06184.1]
CBM16+GH18 (1): SBI_04204 [ADI07325.1]
CBM32+CBM32 (1): SBI_08857 [ADI11975.1]
CBM32+CBM32+CBM32+GH87 (1): SBI_00634 [ADI03755.1]
CBM32+CBM32+GH16 (1): SBI_09401 [ADI12519.1]
CBM32+CBM6 (1): SBI_01799 [ADI04920.1]
CBM35 (1): SBI_09518 [ADI12636.1]
CBM35+CBM35 (1): SBI_07220 [ADI10340.1]
CBM48+GH13 (4): SBI_03049 [ADI06170.1]; SBI_03059 [ADI06180.1]; SBI_03688 [ADI06809.1]; SBI_03659 [ADI06780.1]
CBM50 (1): SBI_00499 [ADI03620.1]
CBM61+GH53 (1): SBI_01664 [ADI04785.1]
CBM67+GH78 (1): SBI_00764 [ADI03885.1]
CBM91 (1): SBI_08546 (fragment) [ADI11664.1]
CBM108 (4): SBI_05571 [ADI08691.1]; SBI_02695 [ADI05816.1]; SBI_05115 [ADI08235.1]; SBI_02697 [ADI05818.1]
CBM108+CBM108 (1): SBI_09204 [ADI12322.1]
CBMnc (2): SBI_00562 [ADI03683.1]; SBI_01905 [ADI05026.1]
CBMnc+GH92 (1): SBI_03131 [ADI06252.1]